Agmatine biosynthesis in Cucurbita moschata

Class: Amine and polyamine biosynthesis. Proteins placed by automatic annotation (unreviewed entries).

Sub-pathway: agmatine from L-arginine
Step 1 of 1: arginine decarboxylase (EC 4.1.1.19). Genes: LOC111448343 (A0A6J1FS80), LOC111451219 (A0A6J1G6G6)
  L-arginine + H(+) = agmatine + CO2 [RHEA:17641]
